MapMan bin: Phytohormone action > salicylic acid > biosynthesis > isochorismate synthase
Species: Saccharum spontaneum
Database: MapMan bin assignment (PLAZA 5.0)
Identifier: 11.8.1.1
Parent bin: Phytohormone action > salicylic acid > biosynthesis

Genes assigned to this bin (3):
- Sspon.02G0016010-1A
- Sspon.02G0016010-2D
- Sspon.02G0052050-1C
